# Lipid metabolism > sphingolipid biosynthesis > serine C-palmitoyltransferase regulator (ORM)

Organism: Oropetium thomaeum
Source: MapMan bin assignment (PLAZA 5.0)

Genes assigned to this bin (3):
- Ot_Chr6_g01410
- Ot_Chr1_g21159
- Ot_Chr7_gn38207

Identifier: 5.4.2
Parent bin: Lipid metabolism > sphingolipid biosynthesis
